Caprolactam degradation - Pendulispora rubella
KEGG pathway prue00930
Organism: Pendulispora rubella (Prokaryotes > Bacteria > Myxococcota > Pendulispora)
The steps and any description are KEGG's general ones. This genome's genes are matched to them by orthology.
Class: Metabolism > Xenobiotics biodegradation and metabolism

## Reactions
* Adipate semialdehyde => Adipate. Adipate semialdehyde + NADP+ + H2O <=> Adipate + NADPH + H+ (R05099, EC 1.2.1.4). Catalysed by NADP-dependent aldehyde dehydrogenase: LVJ94_06830.
* 5-Carboxy-2-pentenoyl-CoA => (3S)-3-Hydroxyadipyl-CoA. 5-Carboxy-2-pentenoyl-CoA + H2O <=> (3S)-3-Hydroxyadipyl-CoA (R06942, EC 4.2.1.17). Catalysed by 3-hydroxyacyl-CoA dehydrogenase / enoyl-CoA hydratase / 3-hydroxybutyryl-CoA epimerase: fadJ (LVJ94_45785).
* (3S)-3-Hydroxyadipyl-CoA => 3-Oxoadipyl-CoA. (3S)-3-Hydroxyadipyl-CoA + NAD+ <=> 3-Oxoadipyl-CoA + NADH + H+ (R06941, EC 1.1.1.35). Catalysed by 3-hydroxyacyl-CoA dehydrogenase / enoyl-CoA hydratase / 3-hydroxybutyryl-CoA epimerase: fadJ.
* Cyclohexyl isocyanide => N-Cyclohexylformamide. N-Cyclohexylformamide <=> Cyclohexyl isocyanide + H2O (R05771, EC 4.2.1.103). Catalysed by cyclohexyl-isocyanide hydratase: LVJ94_11390.

## Other genes on the map
* LVJ94_48680
